Purine nucleoside salvage in Trichococcus palustris

Class: Purine metabolism. Proteins placed by automatic annotation (unreviewed entries).

Member: purine-nucleoside phosphorylase (EC 2.4.2.1). Genes: Tpal_449 (A0A143Y979)
  a purine 2'-deoxy-D-ribonucleoside + phosphate = a purine nucleobase + 2-deoxy-alpha-D-ribose 1-phosphate [RHEA:36431]
